MapMan bin: Cell wall organisation > cell wall proteins > hydroxyproline-rich glycoprotein activities > extensin activities > LRR-domain extensin
Species: Sequoiadendron giganteum
Database: MapMan bin assignment (PLAZA 5.0)
Identifier: 21.4.1.3.2
Parent bin: Cell wall organisation > cell wall proteins > hydroxyproline-rich glycoprotein activities > extensin activities

Genes assigned to this bin (4):
SEGI_22093, SEGI_31073, SEGI_15617, SEGI_24079
